One subsystem of 16bestgem Desmarestia herbacea MALE, a genome-scale metabolic model of Desmarestia herbacea: 3 reactions and 12 genes.

reaction | equation | compartment | EC | gene rule | PMID
beta-D-Glucose 6-phosphate ketol-isomerase | α-D-glucose 6-phosphate <-> β-D-fructofuranose 6-phosphate | cytosol | - | (D_herbacea_M_contig42_10609_1) or (D_herbacea_M_contig355_9269_1) or (D_herbacea_M_contig58_13035_1) or (D_herbacea_M_contig42_10609_1 and D_herbacea_M_contig355_9269_1) or (D_herbacea_M_contig51_12095_1) | -
D-fructose-6-phosphate amidotransferase | β-D-fructofuranose 6-phosphate + L-glutamine <-> D-glucosamine 6-phosphate + L-glutamate | cytosol | - | (D_herbacea_M_contig159_3254_1 and D_herbacea_M_contig49_11637_1) or (D_herbacea_M_contig159_3254_1) or (D_herbacea_M_contig49_11637_1) or (D_herbacea_M_contig27_7373_1) or (D_herbacea_M_contig8_14980_1 and D_herbacea_M_contig165_3605_1) or (D_herbacea_M_contig8_14980_1) | -
RXN-13760 | UTP + N-acetyl-α-D-galactosamine 1-phosphate + H+ -> UDP-N-acetyl-α-D-galactosamine + diphosphate | cytosol | - | (D_herbacea_M_contig15_2840_1) or (D_herbacea_M_contig68_13980_1 and D_herbacea_M_contig114_1221_1) or (D_herbacea_M_contig114_1221_1) or (D_herbacea_M_contig68_13980_1) | -

Subsystem: UDP-N-acetyl-D-galactosamine biosynthesis III